# RNA biosynthesis > RNA polymerase II-dependent transcription > transcription co-activation > MEDIATOR complex > regulatory kinase module > component MED12

Organism: Citrus clementina
Source: MapMan bin assignment (PLAZA 5.0)

Genes assigned to this bin (1):
- LOC18047021 (mediator of RNA polymerase II transcription subunit 12)

Identifier: 15.3.4.4.4.1
Parent bin: RNA biosynthesis > RNA polymerase II-dependent transcription > transcription co-activation > MEDIATOR complex > regulatory kinase module
